EMBL GEMs Lacinutrix venerupis DOK2 8: Glutamate metabolism
Organism: Lacinutrix venerupis DOK2 8
6 reactions and 9 genes.
The model file names no subsystems; reactions are grouped by the subsystem or pathway that their identifiers have in BiGG, VMH, KEGG or MetaCyc, so a group may be only a fragment of its pathway.

- L-Glutamine + H2O => L-Glutamate + Ammonium in the periplasm. Glutaminase (EC 6.3.5.5), encoded by WP_076731814.1.
- ATP + L-Glutamate + Ammonium => ADP + L-Glutamine + H+ + Phosphate in the cytosol. Glutamine synthetase (EC 6.3.1.2), encoded by WP_076732267.1 or WP_076732268.1.
- L-Glutamine + H2O => L-Glutamate + Ammonium in the cytosol. Glutaminase (EC 6.3.5.5), encoded by WP_076732815.1.
- L-Glutamate + H2O + NAD+ => 2-Oxoglutarate + H+ + NADH + Ammonium in the cytosol. Glutamate dehydrogenase  NAD (EC 1.4.1.4), encoded by WP_076731769.1 or WP_076732204.1 or WP_076732753.1.
- L-Glutamate + H2O + NADP+ <=> 2-Oxoglutarate + H+ + NADPH + Ammonium in the cytosol. Glutamate dehydrogenase (NADP) (EC 1.4.1.4), encoded by WP_076731769.1 or WP_076732204.1.
- 2-Oxoglutarate + L-Glutamine + H+ + NADPH => 2 L-Glutamate + NADP+ in the cytosol. Glutamate synthase (NADPH) (EC 1.4.1.13), encoded by WP_076734196.1 and WP_076734197.1.